Organism: Lotus japonicus
Source: MapMan bin assignment (MapMan store resource 543)

Genes assigned to this bin (4):
lotjagi1g1v0673200_lc, lotjagi1g1v0718900, lotjagi4g1v0287900_lc, lotjagi6g1v0042300

MapMan bin: Protein homeostasis > proteolysis > metallopeptidase activities > M16-class metallopeptidase activities > peptidase (Nardilysin-like)
Identifier: 19.4.5.4.2
Parent bin: Protein homeostasis > proteolysis > metallopeptidase activities > M16-class metallopeptidase activities
